Fatty acid beta-oxidation in Pseudoalteromonas piratica

Class: Lipid metabolism. Proteins placed by automatic annotation (unreviewed entries).

Member: long-chain-acyl-CoA dehydrogenase (EC 1.3.8.8); medium-chain acyl-CoA dehydrogenase (EC 1.3.8.7). Genes: fadE (OM33_08800, A0A0A7EEY7), OM33_11590 (A0A0A7EI30), OM33_18875 (A0A0A7EKT8)
  a long-chain 2,3-saturated fatty acyl-CoA + oxidized [electron-transfer flavoprotein] + H(+) = a long-chain (2E)-enoyl-CoA + reduced [electron-transfer flavoprotein] [RHEA:17721]
  a medium-chain 2,3-saturated fatty acyl-CoA + oxidized [electron-transfer flavoprotein] + H(+) = a medium-chain (2E)-enoyl-CoA + reduced [electron-transfer flavoprotein] [RHEA:14477]
Member: acetyl-CoA C-acyltransferase (EC 2.3.1.16). Genes: fadA (OM33_03275, A0A0A7EC90), fadI (OM33_07310, A0A0A7EEA6)
  an acyl-CoA + acetyl-CoA = a 3-oxoacyl-CoA + CoA [RHEA:21564]
Member: 3-hydroxyacyl-CoA dehydrogenase (EC 1.1.1.35). Genes: fadB (OM33_03280, A0A0A7EDZ4), fadJ (OM33_07315, A0A0A7EFZ4)
  a (3S)-3-hydroxyacyl-CoA + NAD(+) = a 3-oxoacyl-CoA + NADH + H(+) [RHEA:22432]
